Organism: Molothrus ater. Proteins placed by automatic annotation (unreviewed entries).

Sub-pathway: succinyl-CoA from propanoyl-CoA
Step 1 of 3: propionyl-CoA carboxylase (EC 6.4.1.3). Genes: Pcca (MOLATE_R09937, A0A7L3VR08)
  propanoyl-CoA + hydrogencarbonate + ATP = (S)-methylmalonyl-CoA + ADP + phosphate + H(+) [RHEA:23720]
  butanoyl-CoA + hydrogencarbonate + ATP = (2S)-ethylmalonyl-CoA + ADP + phosphate + H(+) [RHEA:59520]

Pathway: propanoyl-CoA degradation (metabolic intermediate metabolism) in Molothrus ater.
